Malonyl-CoA biosynthesis in Enterococcus ureilyticus

Class: Lipid metabolism. Proteins placed by automatic annotation (unreviewed entries).

Sub-pathway: malonyl-CoA from acetyl-CoA
Step 1 of 1: biotin carboxylase (EC 6.3.4.14). Genes: BCR24_15240 (A0A1E5HC22)
  N(6)-biotinyl-L-lysyl-[protein] + hydrogencarbonate + ATP = N(6)-carboxybiotinyl-L-lysyl-[protein] + ADP + phosphate + H(+) [RHEA:13501]
Step 1 of 1: acetyl-CoA carboxytransferase (EC 2.1.3.15). Genes: accD (BCR24_15245, A0A1E5HC08), accA (BCR24_15250, A0A1E5HCV4)
  N(6)-carboxybiotinyl-L-lysyl-[protein] + acetyl-CoA = N(6)-biotinyl-L-lysyl-[protein] + malonyl-CoA [RHEA:54728]
